Carbon fixation pathways in prokaryotes - Robiginitalea insularis IMCC44478
KEGG pathway ris00720
Organism: Robiginitalea insularis IMCC44478
Genes are placed on KEGG's reference pathway by orthology. The organism may not use every step.
Only part of this genome's gene assignments is listed here.
Class: Metabolism > Energy metabolism

[Reactions]
- Acetyl-CoA => Malonyl-CoA. ATP + Acetyl-CoA + HCO3- <=> ADP + Orthophosphate + Malonyl-CoA (R00742, EC 6.4.1.2). Catalysed by acetyl-CoA carboxylase, biotin carboxylase subunit: accC (ACT6NV_07055); acetyl-CoA carboxylase carboxyl transferase subunit beta: accD (ACT6NV_02115).
- Fumarate <=> (S)-Malate. (S)-Malate <=> Fumarate + H2O (R01082, EC 4.2.1.2). Catalysed by fumarate hydratase, class II: fumC (ACT6NV_14495).
- Succinate => Succinyl-CoA. ATP + Succinate + CoA <=> ADP + Orthophosphate + Succinyl-CoA (R00405, EC 6.2.1.5). Catalysed by succinyl-CoA synthetase alpha subunit: sucD (ACT6NV_14075); succinyl-CoA synthetase beta subunit: sucC (ACT6NV_10950).
- Acetate => Acetyl-CoA. ATP + Acetate + CoA <=> AMP + Diphosphate + Acetyl-CoA (R00235, EC 6.2.1.1). Catalysed by acetyl-CoA synthetase: acs (ACT6NV_12235).
